Target: Hnrnph2
Organism: Rattus norvegicus (translated from human by orthology)
Evidence: text mining, prediction, high-throughput screens or automatic expansion of pathway diagrams; not curated as such by hand
Identifier: Q6AY09
Protein name: Heterogeneous nuclear ribonucleoprotein H2

Text-mined or predicted regulation:
1. Gsk3b acts on Hnrnph2 [NetworKIN; PMID 17570479]
2. Mapk8 acts on Hnrnph2 [NetworKIN; PMID 17570479]
3. Transcription factors without a cited paper, each regulates transcription of Hnrnph2: Nfe2, Usf2 [ENCODE-proximal]
4. Phosphorylation at Ser104 by Gsk3b [KEA; PMID 17570479]; Mapk8 [KEA; PMID 17570479]